Novobiocin biosynthesis - Aurantiacibacter gangjinensis
KEGG pathway egn00401
Organism: Aurantiacibacter gangjinensis (Prokaryotes > Bacteria > Alphaproteobacteria > Aurantiacibacter)
Derived from the reference map by orthology, which does not show that the pathway is active here.
Class: Metabolism > Biosynthesis of other secondary metabolites

## Reactions
* L-Tyrosine <=> 3-(4-Hydroxyphenyl)pyruvate. L-Tyrosine + 2-Oxoglutarate <=> 3-(4-Hydroxyphenyl)pyruvate + L-Glutamate (R00734, EC 2.6.1.57, 2.6.1.9). Catalysed by histidinol-phosphate aminotransferase: BMF35_a0954; aromatic-amino-acid transaminase: BMF35_a1072.
* Prephenate => 3-(4-Hydroxyphenyl)pyruvate. Prephenate + NAD+ <=> 3-(4-Hydroxyphenyl)pyruvate + CO2 + NADH + H+ (R01728, EC 1.3.1.12). Catalysed by cyclohexadieny/prephenate dehydrogenase: BMF35_a0953.
